A KEGG organism pathway
Organism: Alteromonas naphthalenivorans (Prokaryotes > Bacteria > other Gammaproteobacteria > Alteromonas)
Derived from the reference map by orthology, which does not show that the pathway is active here.

[Reactions]
  Phenol => 4-Hydroxybenzoate. 4-Hydroxybenzoate <=> Phenol + CO2 (R01238, EC 4.1.1.61). Catalysed by flavin prenyltransferase: ambt_17445.
  Nitrobenzene => Catechol. Nitrobenzene + Oxygen + NADH + H+ <=> Catechol + Nitrite + NAD+ (R07706, EC 1.14.12.23). Catalysed by naphthalene 1,2-dioxygenase ferredoxin component: ambt_18015, ambt_17920; naphthalene 1,2-dioxygenase subunit alpha: ambt_17895; naphthalene 1,2-dioxygenase subunit beta: ambt_17890; naphthalene 1,2-dioxygenase ferredoxin reductase component: ambt_18035.
  Benzamide => Benzoate. Benzamide + H2O <=> Benzoate + Ammonia (R05590, EC 3.5.1.4). Catalysed by amidase: ambt_21085, ambt_10735.

The pathway described above: Aminobenzoate degradation - Alteromonas naphthalenivorans
KEGG pathway alt00627
Class: Metabolism > Xenobiotics biodegradation and metabolism
